# Biosynthesis of vancomycin group antibiotics - Methylophilus sp. TWE2
KEGG pathway meu01055
Organism: Methylophilus sp. TWE2 (Prokaryotes > Bacteria > Betaproteobacteria > Methylophilus)
The steps and any description are KEGG's general ones. This genome's genes are matched to them by orthology.
Class: Metabolism > Metabolism of terpenoids and polyketides

[Reactions]
- dTDP-glucose => dTDP-4-oxo-6-deoxy-D-glucose. dTDP-glucose <=> dTDP-4-oxo-6-deoxy-D-glucose + H2O (R06513, EC 4.2.1.46). Catalysed by dTDP-glucose 4,6-dehydratase: ACJ67_08050.
- (S)-4-Hydroxymandelate => 4-Hydroxyphenylglyoxylate. (S)-4-Hydroxymandelate + Oxygen <=> 4-Hydroxyphenylglyoxylate + Hydrogen peroxide (R06633, EC 1.1.3.46). Catalysed by 4-hydroxymandelate oxidase: ACJ67_12165.
